AMP biosynthesis via salvage pathway in Flavobacterium cellulosilyticum

Class: Purine metabolism. Proteins placed by automatic annotation (unreviewed entries).

Sub-pathway: AMP from ADP
Step 1 of 1: adenylate kinase (EC 2.7.4.3). Genes: adk (E0F76_14090, A0A4R5C8S6)
  AMP + ATP = 2 ADP [RHEA:12973]
